Adenosylcobalamin biosynthesis in Brucella melitensis bv. 1 str. 16M

Class: Cofactor biosynthesis. Proteins placed by automatic annotation (unreviewed entries).

Sub-pathway: adenosylcobalamin from cob(II)yrinate a,c-diamide
Step 2 of 7: corrinoid adenosyltransferase (EC 2.5.1.17). Genes: BMEI0696 (Q8YHV0), BMEI0092 (Q8YJJ1)
  2 cob(II)alamin + reduced [electron-transfer flavoprotein] + 2 ATP = 2 adenosylcob(III)alamin + 2 triphosphate + oxidized [electron-transfer flavoprotein] + 3 H(+) [RHEA:28671]
  2 cob(II)yrinate a,c diamide + reduced [electron-transfer flavoprotein] + 2 ATP = 2 adenosylcob(III)yrinate a,c-diamide + 2 triphosphate + oxidized [electron-transfer flavoprotein] + 3 H(+) [RHEA:11528]
Step 5 of 7: adenosylcobinamide-phosphate guanylyltransferase (EC 2.7.7.62); adenosylcobinamide kinase (EC 2.7.1.156). Genes: BMEI0693 (Q8YHV3)
  adenosylcob(III)inamide phosphate + GTP + H(+) = adenosylcob(III)inamide-GDP + diphosphate [RHEA:22712]
  adenosylcob(III)inamide + GTP = adenosylcob(III)inamide phosphate + GDP + H(+) [RHEA:15765]
  adenosylcob(III)inamide + ATP = adenosylcob(III)inamide phosphate + ADP + H(+) [RHEA:15769]

Not placed at a step:
Member: threonine-phosphate decarboxylase (EC 4.1.1.81). Genes: BMEI0706 (Q8YHU0)
  O-phospho-L-threonine + H(+) = (R)-1-aminopropan-2-yl phosphate + CO2 [RHEA:11492]
Other members. Genes: BMEI0716 (Q8YHT0), BMEI0714 (Q8YHT2), BMEI0713 (Q8YHT3), BMEI0712 (Q8YHT4), BMEI0702 (Q8YHU4), BMEI0701 (Q8YHU5)
